Organism: Amaranthus hypochondriacus
Source: AhypochondriacusCyc enzyme list, placed on PMN pathways by enzyme name (computationally predicted pathway/genome database)

Reactions in order:
1. lupeol + NADPH + dioxygen + H+ => betulin + NADP+ + H2O (EC 1.14.13)
   enzyme: beta-amyrin 28-monooxygenase, encoded by AH013504, AH005900, AH004939, AH017004, AH009452, AH013503
2. betulin + NADPH + H+ + dioxygen => betulinic aldehyde + NADP+ + 2 H2O (EC 1.14.19)
   enzyme: beta-amyrin 28-monooxygenase, encoded by AH013504, AH005900, AH004939, AH017004, AH009452, AH013503
3. betulinic aldehyde + NADPH + dioxygen => betulinate + NADP+ + H2O (EC 1.14.13)
   enzyme: beta-amyrin 28-monooxygenase, encoded by AH013504, AH005900, AH004939, AH017004, AH009452, AH013503

Genes (6): AH013504, AH005900, AH004939, AH017004, AH009452, AH013503

This is the pathway betulinate biosynthesis

Identifier: PWY-7067
Pathway class: Triterpenoid Biosynthesis
Linked pathways: lupeol -> lupeol biosynthesis
Evidence in the reference record: computational

Summary (from the reference record of this pathway):
Betulinate is a hydroxyl pentacyclic triterpenoic acid that occurs naturally in many plants. As many other triterpenoids betulinate (betulinic acid) has been reported to exhibit a variety of pharmacological effects such as cytotoxic activity [PMID 18835348], activation of insulin secretion in pancreatic β-cells [PMID 14733500], anti-human immunodeficiency virus (HIV) activities [PMID 19520182] and antitumor activity [PMID 20075711] by inducing apoptosis in tumor cells [PMID 15802021]. The cyclization of 2,3-oxidosqualene to form lupeol in this pathway is catalyzed by a oxidosqualene cyclase (lupeol synthase) (see lupeol biosynthesis). A microsomal cytochrome P450-dependent oxidase (CYP716A12) catalyzes a series of oxidation reactions at C-28 of the lupeol backbone which results in the formation of betulinate through the intermediates betulin and probably betulinic aldehyde. The multifunctional lupeol 28-oxidase (CYP716A12) was not only able to carry out the three sequential oxidation steps from lupeol towards betulinate but was also found to catalyze the three-step-oxidation of both α-amyrin to form ursolate (acting as α-amyrin 28-oxidase, see ursolate biosynthesis) and β-amyrin to biosynthesize oleanolate (acting as β-amyrin 28-oxidase, see oleanolate biosynthesis) [PMID 22039103]. Besides the multifunctional Medicago lupeol 28-oxidase another cytochrome P450-dependent oxidase (CYP716A15) has been identified in Vitis vinifera through coexpression analysis and shown to catalyze the same series of oxidations on C-28 of the lupeol core structure to form betulinate [PMID 22039103]. Such multifunctional cytochrome P450's functionalizing substrate backbones with a series of oxidative steps have also been reported in the formation of another triterpenoid, i.e. glycyrrhetinate (see glycyrrhetinate biosynthesis) where β-amyrin 11-oxidase (CYP88D6) and 11-oxo-β-amyrin 30-oxidase (CYP72A154) have been shown to carry out a sequential two (on C-11) and three-step substrate oxidation (on C-30), respectively [PMID 18779566] [PMID 22128119].
